MapMan bin: Secondary metabolism > terpenoids > carotenoid biosynthesis > carotenes > lycopene epsilon cyclase (LCY-e)
Species: Populus trichocarpa
Database: MapMan bin assignment (PLAZA 5.0)
Identifier: 9.1.6.1.5
Parent bin: Secondary metabolism > terpenoids > carotenoid biosynthesis > carotenes

Genes assigned to this bin (1):
- LOC18100367 (lycopene epsilon cyclase, chloroplastic)
